A KEGG organism pathway
Organism: Streptococcus vestibularis (Prokaryotes > Bacteria > Bacilli > Streptococcus)
Derived from the reference map by orthology, which does not show that the pathway is active here.

[Reaction sequence 1]
1. Acetyl-CoA <=> Acetyl phosphate. Acetyl-CoA + Orthophosphate <=> CoA + Acetyl phosphate (R00230, EC 2.3.1.8). Catalysed by phosphate acetyltransferase: pta (NCTC12167_01396).
2. Acetyl phosphate <=> Acetate. ATP + Acetate <=> ADP + Acetyl phosphate (R00315, EC 2.7.2.1). Catalysed by acetate kinase: ackA (NCTC12167_01795).

[Further reactions]
- Acetyl-CoA => Malonyl-CoA. ATP + Acetyl-CoA + HCO3- <=> ADP + Orthophosphate + Malonyl-CoA (R00742, EC 6.4.1.2). Catalysed by acetyl-CoA carboxylase, biotin carboxylase subunit: accC (NCTC12167_00426); acetyl-CoA carboxylase carboxyl transferase subunit alpha: accA (NCTC12167_00428); acetyl-CoA carboxylase carboxyl transferase subunit beta: accD (NCTC12167_00427); acetyl-CoA carboxylase biotin carboxyl carrier protein: accB (NCTC12167_00424).
- Phosphoenolpyruvate => Oxaloacetate. Orthophosphate + Oxaloacetate <=> H2O + Phosphoenolpyruvate + CO2 (R00345, EC 4.1.1.31). Catalysed by phosphoenolpyruvate carboxylase: ppc (NCTC12167_00759).
- 2-Oxoglutarate => Isocitrate. Isocitrate + NADP+ <=> 2-Oxoglutarate + CO2 + NADPH + H+ (R00267, EC 1.1.1.42). Catalysed by isocitrate dehydrogenase: tdh1 (NCTC12167_01201).
- Isocitrate => cis-Aconitate. Isocitrate <=> cis-Aconitate + H2O (R01900, EC 4.2.1.3). Catalysed by aconitate hydratase A / 2-methylisocitrate dehydratase: acnA (NCTC12167_01203).
- cis-Aconitate => Citrate. Citrate <=> cis-Aconitate + H2O (R01325, EC 4.2.1.3). Catalysed by aconitate hydratase A / 2-methylisocitrate dehydratase: acnA.
- Formate + Tetrahydrofolate => 10-Formyltetrahydrofolate. Tetrahydrofolate + Formate + ATP <=> ADP + Orthophosphate + 10-Formyltetrahydrofolate (R00943, EC 6.3.4.3). Catalysed by formate--tetrahydrofolate ligase: fhs (NCTC12167_00813).
- 10-Formyltetrahydrofolate => 5,10-Methenyltetrahydrofolate. 5,10-Methenyltetrahydrofolate + H2O <=> 10-Formyltetrahydrofolate + H+ (R01655, EC 3.5.4.9). Catalysed by methylenetetrahydrofolate dehydrogenase (NADP+) / methenyltetrahydrofolate cyclohydrolase: folD (NCTC12167_00644).
- 5,10-Methenyltetrahydrofolate => 5,10-Methylenetetrahydrofolate. 5,10-Methylenetetrahydrofolate + NADP+ <=> 5,10-Methenyltetrahydrofolate + NADPH (R01220, EC 1.5.1.5). Catalysed by methylenetetrahydrofolate dehydrogenase (NADP+) / methenyltetrahydrofolate cyclohydrolase: folD.
- 5,10-Methylenetetrahydrofolate => 5-Methyltetrahydrofolate. 5-Methyltetrahydrofolate + NAD+ <=> 5,10-Methylenetetrahydrofolate + NADH + H+ (R07168, EC 1.5.1.54). Catalysed by methylenetetrahydrofolate reductase (NADH): metF (NCTC12167_00808).

[Compounds on the reference map, across all species]
CO2; Pyruvate; Acetyl-CoA; 2-Oxoglutarate; Acetate; Oxaloacetate; Succinate; Glyoxylate; Formate; Phosphoenolpyruvate; Malonyl-CoA; Succinyl-CoA; Propanoyl-CoA; Tetrahydrofolate; Fumarate; 5,10-Methylenetetrahydrofolate; (S)-Malate; Citrate; 3-Oxopropanoate; Acetyl phosphate; Succinate semialdehyde; 10-Formyltetrahydrofolate; CO; HCO3-; Isocitrate; Acetoacetyl-CoA; cis-Aconitate; 5-Methyltetrahydrofolate; 5,10-Methenyltetrahydrofolate; (3S)-Citryl-CoA; (S)-Methylmalonyl-CoA; Crotonoyl-CoA; Propenoyl-CoA; 4-Hydroxybutanoic acid; (3S)-Citramalyl-CoA; 3-Hydroxypropanoate; (S)-3-Hydroxybutanoyl-CoA; (R)-Methylmalonyl-CoA; L-Malyl-CoA; 3-Hydroxypropionyl-CoA; L-erythro-3-Methylmalyl-CoA; 2-Methylfumaryl-CoA; 4-Hydroxybutyryl-CoA; 3-Methylfumaryl-CoA

Name of this pathway: Carbon fixation pathways in prokaryotes - Streptococcus vestibularis
KEGG pathway svb00720
Class: Metabolism > Energy metabolism

Carbon fixation is an important pathway for autotrophs living in various environments. Plants and cyanobacteria fix CO2 as organic compounds using solar energy mainly by the reductive pentose phosphate cycle (also called Calvin cycle, Calvin-Benson cycle, or Calvin-Benson-Bassham cycle). There are, at least, five additional carbon fixation pathways known to exist in autotrophic bacteria and archaea, which differ in reducing compounds, energy source, and oxygen sensitivity of enzymes. (i) The reductive citric acid cycle (Arnon-Buchanan cycle) is found in microaerophiles and anaerobes, such as green sulfur bacteria. In one complete turn of this cycle, four molecules of CO2 are fixed by the enzymes that are sensitive to oxygen, resulting in the production of one molecule of oxaloacetate, which is itself an intermediate of the cycle. (ii) The reductive acetyl-CoA pathway (Wood-Ljungdahl pathway) is found in strictly anaerobic bacteria and archaea (Proteobacteria, Planctomycetes, Spirochaetes, and Euryarchaeota), some of which are methane-forming. A bifunctional enzyme, carbon monoxide dehydrogenase/acetyl-CoA synthase, catalyzes the reactions from CO2 to CO and from CO2 to a methyl group, and then to generate acetyl-CoA. (iii) The 3-hydroxypropionate bicycle is found in some green non-sulphur bacteria of the family Chloroflexaceae. In one complete turn of this bicycle, three molecules of bicarbonate are converted into one molecule of pyruvate. In addition, this bicycle provides the secondary benefit of useful intermediates for biosynthesis: acetyl-CoA, glyoxylate, and succinyl-CoA. (iv) The hydroxypropionate-hydroxybutyrate cycle is found in aerobic Crenarchaeota, Acidianus, Metallosphaera, and Sulfolobales. Some of the intermediates and the carboxylation reactions are the same as in the 3-hydroxypropionate bicycle. One complete turn of this cycle generates two molecules of acetyl-CoA, one of which is reutilized in the the cycle and the other is removed for cell material biosynthesis. (v) The dicarboxylate-hydroxybutyrate cycle was named after its intermediates: succinate (a kind of dicarboxylate) and hydroxybutyrate. This cycle has been found only in Ignicoccus hospitals, a strictly anaerobic hyperthermophilic archaea. Recent genome study suggests that this cycle may exist in Desulfurococcales (to which Ignicoccus belongs) and Thermoproteales (a taxon close to the origin of archaea). The first half of the cycle, from acetyl-CoA to succinate-CoA, corresponds to the reductive citric acid cycle and the latter half of the cycle, from succinate-CoA to two molecules of acetyl-CoA, corresponds to the hydroxypropionate-hydroxybutyrate cycle.

[Modules complete in this genome]
- Phosphate acetyltransferase-acetate kinase pathway, acetyl-CoA => acetate (M00579)

[Related pathways]
- Carbon fixation by Calvin cycle
